Pathway: Selenocompound metabolism - Atopobium sp. oral taxon 416
KEGG pathway atb00450
Organism: Atopobium sp. oral taxon 416 (Prokaryotes > Bacteria > Actinomycetota > Atopobium)
The steps and any description are KEGG's general ones. This genome's genes are matched to them by orthology.
Class: Metabolism > Metabolism of other amino acids

Reactions:
- L-Selenocysteine => L-Alanine + Hydrogen selenide. L-Selenocysteine + Reduced acceptor <=> Hydrogen selenide + L-Alanine + Acceptor (R03599, EC 4.4.1.16). Catalysed by cysteine desulfurase / selenocysteine lyase: J4859_06335.
- Hydrogen selenide => Selenophosphoric acid. ATP + Hydrogen selenide + H2O <=> AMP + Selenophosphoric acid + Orthophosphate (R03595, EC 2.7.9.3). Catalysed by selenide, water dikinase: selD (J4859_05120).
- Selenate => Adenylyl selenate. ATP + Selenate <=> Diphosphate + Adenylyl selenate (R04929, EC 2.7.7.4). Catalysed by sulfate adenylyltransferase subunit 1: cysN (J4859_12660); sulfate adenylyltransferase subunit 2: cysD (J4859_12665).
- L-Selenocysteine => L-Selenocystathionine. O-Phosphorylhomoserine + L-Selenocysteine <=> L-Selenocystathionine + Orthophosphate (R04944, EC 2.5.1.48). Catalysed by cystathionine gamma-synthase: J4859_12655.
- Selenohomocysteine => L-Selenomethionine. Selenohomocysteine + 5-Methyltetrahydropteroyltri-L-glutamate <=> L-Selenomethionine + Tetrahydropteroyltri-L-glutamate (R09365, EC 2.1.1.13, 2.1.1.14). Catalysed by 5-methyltetrahydrofolate--homocysteine methyltransferase: J4859_10120; 5-methyltetrahydropteroyltriglutamate--homocysteine methyltransferase: metE (J4859_04255).
- L-Selenomethionine => Selenomethionyl-tRNA(Met). ATP + L-Selenomethionine + tRNA(Met) <=> AMP + Diphosphate + Selenomethionyl-tRNA(Met) (R04773, EC 6.1.1.10). Catalysed by methionyl-tRNA synthetase: metG (J4859_03175), J4859_07995.
- L-Selenocysteine => L-Selenocystathionine. O-Succinyl-L-homoserine + L-Selenocysteine <=> L-Selenocystathionine + Succinate (R04946, EC 2.5.1.48). Catalysed by cystathionine gamma-synthase: J4859_12655.
- Selenate => Selenite. Selenite + H2O + Ferricytochrome c <=> Selenate + Ferrocytochrome c (R07229, EC 1.97.1.9). Catalysed by putative selenate reductase: ygfK (J4859_04830).
- Selenite => Hydrogen selenide. Hydrogen selenide + 3 NADP+ + 3 H2O <=> Selenite + 3 NADPH + 5 H+ (R03596, EC 1.8.1.9). Catalysed by thioredoxin reductase (NADPH): J4859_08715.
- Methylselenic acid => Methaneselenol. 2 NADPH + 2 H+ + Methylselenic acid <=> 2 NADP+ + 2 H2O + Methaneselenol (R09372, EC 1.8.1.9). Catalysed by thioredoxin reductase (NADPH): J4859_08715.
